Organism: Aspergillus versicolor CBS 583.65. Proteins placed by automatic annotation (unreviewed entries).

Sub-pathway: myo-inositol from D-glucose 6-phosphate
Step 1 of 2: inositol-3-phosphate synthase (EC 5.5.1.4). Genes: ASPVEDRAFT_43765 (A0A1L9PS17)
  D-glucose 6-phosphate = 1D-myo-inositol 3-phosphate [RHEA:10716]
Step 2 of 2: inositol-phosphate phosphatase (EC 3.1.3.25). Genes: ASPVEDRAFT_120511 (A0A1L9P770)
  a myo-inositol phosphate + H2O = myo-inositol + phosphate [RHEA:24056]

Pathway: myo-inositol biosynthesis (polyol metabolism) in Aspergillus versicolor CBS 583.65.
